Minicystis-rosea (paromita98/RECONSTRUCTION-OF-GENOME-SCALE-METABOLIC-MODEL): L-valine degradation II
Organism: Minicystis rosea
21 reactions and 2 genes.

1. Ethanol:NAD+ oxidoreductase (rxn00543_c0), EC 1.1.1.1
   NAD + Ethanol <-> H+ + NADH + Acetaldehyde  (cytosol)
   Genes: NZ_CP016211_1_3667514_3666414
   KEGG R00754; MetaNetX MNXR95725

2. Glycerol:NAD+ oxidoreductase (rxn00763_c0), EC 1.1.1.21, 1.1.1.139
   NAD + Glycerol <-> H+ + NADH + D-Glyceraldehyde  (cytosol)
   Genes: NZ_CP016211_1_14617709_14618524 or NZ_CP016211_1_3667514_3666414
   KEGG R01036; MetaNetX MNXR95709

3. L-Leucine:2-oxoglutarate aminotransferase (rxn00806_c0), EC 2.6.1.42
   2-Oxoglutarate + L-Leucine <-> L-Glutamate + 4MOP  (cytosol)
   KEGG R01090; MetaNetX MNXR96229

4. L-Valine:2-oxoglutarate aminotransferase (rxn00903_c0), EC 2.6.1.42
   2-Oxoglutarate + L-Valine <-> L-Glutamate + 3-Methyl-2-oxobutanoate  (cytosol)
   KEGG R01214; MetaNetX MNXR96230

5. L-Isoleucine:2-oxoglutarate aminotransferase (rxn01575_c0), EC 2.6.1.42
   2-Oxoglutarate + L-Isoleucine <-> L-Glutamate + 3MOP  (cytosol)
   KEGG R02199; MetaNetX MNXR96228

6. (3S)-3-Methyl-2-oxopentanoate carboxy-lyase (rxn02748_c0), EC 4.1.1.72
   H+ + 3MOP -> CO2 + 2-Methylbutanal  (cytosol)
   KEGG R03894; MetaNetX MNXR94925

7. Retinol:NAD+ oxidoreductase (rxn01530_c0), EC 1.1.1.1
   NAD + Retinol <-> H+ + NADH + Retinal  (cytosol)
   Genes: NZ_CP016211_1_3667514_3666414
   KEGG R02124; MetaNetX MNXR103439

8. Propane-1,3-diol:NAD+ 1-oxidoreductase (rxn01710_c0), EC 1.1.1.1
   H+ + NADH + Propanal <-> NAD + Optal  (cytosol)
   Genes: NZ_CP016211_1_3667514_3666414
   KEGG R02377; MetaNetX MNXR95727

9. Phenylethylalcohol:NAD+ oxidoreductase (rxn01902_c0), EC 1.1.1.90
   NAD + 2-phenylethanol <-> H+ + NADH + alpha-Tolualdehyde  (cytosol)
   Genes: NZ_CP016211_1_3667514_3666414
   KEGG R02611; MetaNetX MNXR95722

10. 4-Hydroxyphenylethanol:NAD+ oxidoreductase (rxn02996_c0), EC 1.1.1.90
   NAD + Tyrosol <-> H+ + NADH + 4-Hydroxyphenylacetaldehyde  (cytosol)
   Genes: NZ_CP016211_1_3667514_3666414
   KEGG R04304; MetaNetX MNXR108795

11. rxn03282 (rxn03282_c0), EC 1.1.1.1
   NAD + 5beta-Cholestane-3alpha,7alpha,26-triol <-> H+ + NADH + 3alpha,7alpha-Dihydroxy-5beta-cholestan-26-al  (cytosol)
   Genes: NZ_CP016211_1_3667514_3666414
   KEGG R04805; MetaNetX MNXR109129

12. 3,4-Dihydroxyphenylethyleneglycol:NAD+ oxidoreductase (rxn03333_c0), EC 1.1.1.1
   NAD + 3,4-Dihydroxyphenylethyleneglycol <-> H+ + NADH + 3,4-Dihydroxymandelaldehyde  (cytosol)
   Genes: NZ_CP016211_1_3667514_3666414
   KEGG R04880; MetaNetX MNXR94833

13. 3-Methylbutanol:NAD(P) oxidoreductase (rxn03955_c0), EC 1.1.1.1
   NAD + Isoamyl alcohol <-> H+ + NADH + 3-Methylbutanal  (cytosol)
   Genes: NZ_CP016211_1_3667514_3666414
   MetaNetX MNXR95720

14. 1-hydroxymethylnaphthalene:NAD+ oxidoreductase (rxn04726_c0), EC 1.1.1.1
   NAD + 1-Naphthalenemethanol <-> H+ + NADH + 1-Naphthaldehyde  (cytosol)
   Genes: NZ_CP016211_1_3667514_3666414
   KEGG R06917; MetaNetX MNXR110642

15. (2-naphthyl)methanol:NAD+ oxidoreductase (rxn04736_c0), EC 1.1.1.1
   NAD + (2-Naphthyl)methanol <-> H+ + NADH + 2-Naphthaldehyde  (cytosol)
   Genes: NZ_CP016211_1_3667514_3666414
   KEGG R06927; MetaNetX MNXR110652

16. Trichloroethanol:NAD+ oxidoreductase (rxn04908_c0), EC 1.1.1.1
   H+ + NADH + Chloral hydrate -> H2O + NAD + Trichloroethanol  (cytosol)
   Genes: NZ_CP016211_1_3667514_3666414
   KEGG R07105; MetaNetX MNXR110813

17. alcophosphamide:NAD+ oxidoreductase (rxn11809_c0), EC 1.1.1.1
   H+ + NADH + Aldophosphamide <-> NAD + Alcophosphamide  (cytosol)
   Genes: NZ_CP016211_1_3667514_3666414
   KEGG R08281; MetaNetX MNXR111836

18. 2-phenyl-1,3-propanediol monocarbamate:NAD+ oxidoreductase (rxn11834_c0), EC 1.1.1.1
   NAD + 2-Phenyl-1,3-propanediol monocarbamate <-> H+ + NADH + 3-Carbamoyl-2-phenylpropionaldehyde  (cytosol)
   Genes: NZ_CP016211_1_3667514_3666414
   KEGG R08306; MetaNetX MNXR111858

19. 4-hydroxy-5-phenyltetrahydro-1,3-oxazin-2-one:NAD+ oxidoreductase (rxn11838_c0), EC 1.1.1.1
   NAD + 4-Hydroxy-5-phenyltetrahydro-1,3-oxazin-2-one <-> H+ + NADH + 5-Phenyl-1,3-oxazinane-2,4-dione  (cytosol)
   Genes: NZ_CP016211_1_3667514_3666414
   KEGG R08310; MetaNetX MNXR111862

20. trans-3-Chloro-2-propene-1-ol:NAD+ oxidoreductase (rxn14054_c0), EC 1.1.1.1
   NAD + trans-3-Chloro-2-propene-1-ol <-> H+ + NADH + 3-Chloroallyl aldehyde  (cytosol)
   Genes: NZ_CP016211_1_3667514_3666414
   KEGG R05233; MetaNetX MNXR109409

21. cis-3-Chloro-2-propene-1-ol:NAD+ oxidoreductase (rxn14089_c0), EC 1.1.1.1
   NAD + cis-3-Chloro-2-propene-1-ol <-> H+ + NADH + cis-3-Chloroallyl aldehyde  (cytosol)
   Genes: NZ_CP016211_1_3667514_3666414
   KEGG R05234; MetaNetX MNXR109410

Genes: NZ_CP016211_1_3667514_3666414, NZ_CP016211_1_14617709_14618524